Pathway: Other glycan degradation - Caulobacter sp. K31
KEGG pathway cak00511
Organism: Caulobacter sp. K31 (Prokaryotes > Bacteria > Alphaproteobacteria > Caulobacter)
Derived from the reference map by orthology, which does not show that the pathway is active here.
Class: Metabolism > Glycan biosynthesis and metabolism

[Genes]
- Caul_4083: glycoside hydrolase family 2 sugar binding [K01190; EC 3.2.1.23]
- Caul_0293: Beta-N-acetylhexosaminidase [K12373; EC 3.2.1.52]
- Caul_1541: Alpha-L-fucosidase [K01206; EC 3.2.1.51]
- Caul_1302: glycoside hydrolase family 29 (alpha-L-fucosidase) [K01206; EC 3.2.1.51]
- Caul_2067: glycoside hydrolase family 30 [K01201; EC 3.2.1.45]
